Organism: Pisum sativum
Source: MapMan bin assignment (PLAZA 5.0)

Genes assigned to this bin (7):
Psat1g055160, Psat1g210440, Psat3g163120, Psat4g044680, Psat5g024640, Psat5g107320, Psat6g171200

MapMan bin: Lipid metabolism > lipid droplet-associated activities > lipid droplet structural protein (OLEOSIN/OLO)
Identifier: 5.9.2
Parent bin: Lipid metabolism > lipid droplet-associated activities
